IMP biosynthesis via de novo pathway in Alcanivorax profundi

Class: Purine metabolism. Proteins placed by automatic annotation (unreviewed entries).

Sub-pathway: IMP from 5-formamido-1-(5-phospho-D-ribosyl)imidazole-4-carboxamide
Step 1 of 1: IMP cyclohydrolase (EC 3.5.4.10); phosphoribosylaminoimidazolecarboxamide formyltransferase (EC 2.1.2.3). Genes: purH (D4A39_10330, A0A418XWD1)
  IMP + H2O = 5-formamido-1-(5-phospho-D-ribosyl)imidazole-4-carboxamide [RHEA:18445]
  (6R)-10-formyltetrahydrofolate + 5-amino-1-(5-phospho-beta-D-ribosyl)imidazole-4-carboxamide = 5-formamido-1-(5-phospho-D-ribosyl)imidazole-4-carboxamide + (6S)-5,6,7,8-tetrahydrofolate [RHEA:22192]

Sub-pathway: N(1)-(5-phospho-D-ribosyl)glycinamide from 5-phospho-alpha-D-ribose 1-diphosphate
Step 1 of 2: amidophosphoribosyltransferase (EC 2.4.2.14). Genes: purF (D4A39_04875, A0A418Y3Q3)
  5-phospho-beta-D-ribosylamine + L-glutamate + diphosphate = 5-phospho-alpha-D-ribose 1-diphosphate + L-glutamine + H2O [RHEA:14905]
Step 2 of 2: phosphoribosylamine--glycine ligase (EC 6.3.4.13). Genes: purD (D4A39_10325, A0A418XXK1)
  5-phospho-beta-D-ribosylamine + glycine + ATP = N(1)-(5-phospho-beta-D-ribosyl)glycinamide + ADP + phosphate + H(+) [RHEA:17453]

Sub-pathway: N(2)-formyl-N(1)-(5-phospho-D-ribosyl)glycinamide from N(1)-(5-phospho-D-ribosyl)glycinamide (10-formyl THF route)
Step 1 of 1: phosphoribosylglycinamide formyltransferase 1 (EC 2.1.2.2). Genes: purN (D4A39_12480, A0A418XXN7)
  N(1)-(5-phospho-beta-D-ribosyl)glycinamide + (6R)-10-formyltetrahydrofolate = N(2)-formyl-N(1)-(5-phospho-beta-D-ribosyl)glycinamide + (6S)-5,6,7,8-tetrahydrofolate + H(+) [RHEA:15053]

Sub-pathway: N(2)-formyl-N(1)-(5-phospho-D-ribosyl)glycinamide from N(1)-(5-phospho-D-ribosyl)glycinamide (formate route)
Step 1 of 1: phosphoribosylglycinamide formyltransferase 2 (EC 6.3.1.21). Genes: purT (D4A39_01270, A0A418Y1U9)
  N(1)-(5-phospho-beta-D-ribosyl)glycinamide + formate + ATP = N(2)-formyl-N(1)-(5-phospho-beta-D-ribosyl)glycinamide + ADP + phosphate + H(+) [RHEA:24829]

Sub-pathway: 5-amino-1-(5-phospho-D-ribosyl)imidazole from N(2)-formyl-N(1)-(5-phospho-D-ribosyl)glycinamide
Step 1 of 2: phosphoribosylformylglycinamidine synthase (EC 6.3.5.3). Genes: purL (D4A39_11450, A0A418XWZ8)
  N(2)-formyl-N(1)-(5-phospho-beta-D-ribosyl)glycinamide + L-glutamine + ATP + H2O = 2-formamido-N(1)-(5-O-phospho-beta-D-ribosyl)acetamidine + L-glutamate + ADP + phosphate + H(+) [RHEA:17129]
Step 2 of 2: phosphoribosylformylglycinamidine cyclo-ligase (EC 6.3.3.1). Genes: purM (D4A39_12485, A0A418XXF3)
  2-formamido-N(1)-(5-O-phospho-beta-D-ribosyl)acetamidine + ATP = 5-amino-1-(5-phospho-beta-D-ribosyl)imidazole + ADP + phosphate + H(+) [RHEA:23032]

Sub-pathway: 5-amino-1-(5-phospho-D-ribosyl)imidazole-4-carboxylate from 5-amino-1-(5-phospho-D-ribosyl)imidazole (N5-CAIR route)
Step 1 of 2: 5-(carboxyamino)imidazole ribonucleotide synthase (EC 6.3.4.18). Genes: purK (D4A39_07710, A0A418XZA0)
  5-amino-1-(5-phospho-beta-D-ribosyl)imidazole + hydrogencarbonate + ATP = 5-carboxyamino-1-(5-phospho-D-ribosyl)imidazole + ADP + phosphate + 2 H(+) [RHEA:19317]
Step 2 of 2: 5-(carboxyamino)imidazole ribonucleotide mutase (EC 5.4.99.18). Genes: purE (D4A39_07715, A0A418XZ93)
  5-carboxyamino-1-(5-phospho-D-ribosyl)imidazole + H(+) = 5-amino-1-(5-phospho-D-ribosyl)imidazole-4-carboxylate [RHEA:13193]

Sub-pathway: 5-amino-1-(5-phospho-D-ribosyl)imidazole-4-carboxamide from 5-amino-1-(5-phospho-D-ribosyl)imidazole-4-carboxylate
Step 1 of 2: phosphoribosylaminoimidazolesuccinocarboxamide synthase (EC 6.3.2.6). Genes: purC (D4A39_11405, A0A418XWY1)
  5-amino-1-(5-phospho-D-ribosyl)imidazole-4-carboxylate + L-aspartate + ATP = (2S)-2-[5-amino-1-(5-phospho-beta-D-ribosyl)imidazole-4-carboxamido]succinate + ADP + phosphate + 2 H(+) [RHEA:22628]
Step 2 of 2: adenylosuccinate lyase (EC 4.3.2.2). Genes: D4A39_03590 (A0A418Y352)
  N(6)-(1,2-dicarboxyethyl)-AMP = fumarate + AMP [RHEA:16853]
  (2S)-2-[5-amino-1-(5-phospho-beta-D-ribosyl)imidazole-4-carboxamido]succinate = 5-amino-1-(5-phospho-beta-D-ribosyl)imidazole-4-carboxamide + fumarate [RHEA:23920]

Sub-pathway: formate from 10-formyl-5,6,7,8-tetrahydrofolate
Step 1 of 1: formyltetrahydrofolate deformylase (EC 3.5.1.10). Genes: purU (D4A39_12550, A0A418XXJ4)
  (6R)-10-formyltetrahydrofolate + H2O = (6S)-5,6,7,8-tetrahydrofolate + formate + H(+) [RHEA:19833]
